One subsystem of AGORA2 Lachnospiraceae nov ERR2230050, a genome-scale metabolic model of Lachnospiraceae nov ERR2230050, version 2.01: 8 reactions and 12 genes.
Reactions are grouped by the subsystem they have in other AGORA2 strains.

reaction | equation | compartment | EC | gene rule | PMID
Formate Dehydrogenase | Formate + NAD+ => CO2 + NADH | cytoplasm | 1.2.1.2 | ERR2230050.contigs.RAST.CDS.5347 or ERR2230050.contigs.RAST.CDS.3754 | -
Glycolate dehydrogenase (NAD) | glyoxylate + H+ + NADH => glycolate + NAD+ | cytoplasm | 1.1.1.26 | ERR2230050.contigs.RAST.CDS.1778 and ERR2230050.contigs.RAST.CDS.1778 | -
Glycolate Dehydrogenase (NADP) | glyoxylate + H+ + NADPH => glycolate + NADP+ | cytoplasm | 1.1.1.79 | ERR2230050.contigs.RAST.CDS.1778 and ERR2230050.contigs.RAST.CDS.1778 | -
lacaldehyde reductase (S-propane-1,2-diol forming) | H+ + (S)-lactaldehyde + NADH <=> (S)-propane-1,2-diol + NAD+ | cytoplasm | 1.1.1.77 | ERR2230050.contigs.RAST.CDS.1581 | -
Phosphoglycolate Phosphatase | 2-phosphonatoglycolate(3-) + H2O => glycolate + phosphate | cytoplasm | 3.1.3.18 | ERR2230050.contigs.RAST.CDS.3688 or ERR2230050.contigs.RAST.CDS.3812 or ERR2230050.contigs.RAST.CDS.2927 | -
L(+)-tartrate dehydratase | L-tartrate => H2O + Oxaloacetate | cytoplasm | 4.2.1.32 | ERR2230050.contigs.RAST.CDS.6003 or ERR2230050.contigs.RAST.CDS.6002 | -
tartronate semialdehyde reductase irreversible | 2-Hydroxy-3-oxopropanoate + H+ + NADH => D-glycerate + NAD+ | cytoplasm | - | ERR2230050.contigs.RAST.CDS.1100 or ERR2230050.contigs.RAST.CDS.4962 or ERR2230050.contigs.RAST.CDS.2009 | -
tartronate semialdehyde reductase, NADP | 2-Hydroxy-3-oxopropanoate + H+ + NADPH <=> D-glycerate + NADP+ | cytoplasm | 1.1.1.60 | ERR2230050.contigs.RAST.CDS.2009 or ERR2230050.contigs.RAST.CDS.1100 or ERR2230050.contigs.RAST.CDS.4962 | -

Genes: ERR2230050.contigs.RAST.CDS.5347, ERR2230050.contigs.RAST.CDS.3754, ERR2230050.contigs.RAST.CDS.1778, ERR2230050.contigs.RAST.CDS.1581, ERR2230050.contigs.RAST.CDS.3688, ERR2230050.contigs.RAST.CDS.3812, ERR2230050.contigs.RAST.CDS.2927, ERR2230050.contigs.RAST.CDS.6003, ERR2230050.contigs.RAST.CDS.6002, ERR2230050.contigs.RAST.CDS.1100, ERR2230050.contigs.RAST.CDS.4962, ERR2230050.contigs.RAST.CDS.2009

Subsystem: Glyoxylate and dicarboxylate metabolism